# Steroid hormone biosynthesis - Podarcis muralis (common wall lizard)
KEGG pathway pmua00140
Organism: Podarcis muralis (common wall lizard) (Eukaryotes > Animals > Reptiles > Squamata)
Genes are placed on KEGG's reference pathway by orthology. The organism may not use every step.
Class: Metabolism > Lipid metabolism

C19-Steroid hormone biosynthesis (androgen backdoor pathway), pregnenolone => androsterone => dihydrotestosterone (module M00977, complete in this genome):
1. Pregnenolone => 17alpha-Hydroxypregnenolone. Pregnenolone + [Reduced NADPH---hemoprotein reductase] + Oxygen <=> 17alpha-Hydroxypregnenolone + [Oxidized NADPH---hemoprotein reductase] + H2O (R03783, EC 1.14.14.19). Catalysed by steroid 17alpha-monooxygenase / 17alpha-hydroxyprogesterone deacetylase: CYP17A1 (114597528).
2. 17alpha-Hydroxypregnenolone <=> 17alpha-Hydroxyprogesterone. 17alpha-Hydroxypregnenolone + NAD+ <=> 17alpha-Hydroxyprogesterone + NADH + H+ (R03327, EC 1.1.1.145, 5.3.3.1). Catalysed by 3beta-hydroxy-Delta5-steroid dehydrogenase / steroid Delta-isomerase: HSD3B2 (114587929).
3. 17alpha-Hydroxyprogesterone => 5alpha-Pregnan-17alpha-ol-3,20-dione. 5alpha-Pregnan-17alpha-ol-3,20-dione + NADP+ <=> 17alpha-Hydroxyprogesterone + NADPH + H+ (R13215, EC 1.3.1.22). Catalysed by 3-oxo-5-alpha-steroid 4-dehydrogenase 1: SRD5A1 (114601063).
4. 5alpha-Pregnan-17alpha-ol-3,20-dione => 5alpha-Pregnane-3alpha,17alpha-diol-20-one. 5alpha-Pregnan-17alpha-ol-3,20-dione + NADH + H+ <=> 5alpha-Pregnane-3alpha,17alpha-diol-20-one + NAD+ (R13216, EC 1.1.1.239). Catalysed by 17beta-estradiol 17-dehydrogenase / all-trans-retinol dehydrogenase (NAD+) / 3alpha(17beta)-hydroxysteroid dehydrogenase (NAD+): 114592701, 114592979, 114592981.
5. 5alpha-Pregnane-3alpha,17alpha-diol-20-one => Androsterone. 5alpha-Pregnane-3alpha,17alpha-diol-20-one + [Reduced NADPH---hemoprotein reductase] + Oxygen <=> Androsterone + Acetate + [Oxidized NADPH---hemoprotein reductase] + H2O (R13218, EC 1.14.14.32). Catalysed by steroid 17alpha-monooxygenase / 17alpha-hydroxyprogesterone deacetylase: CYP17A1.
6. Androsterone => Androstan-3alpha,17beta-diol. Androstan-3alpha,17beta-diol + NAD+ <=> Androsterone + NADH + H+ (R13039, EC 1.1.1.51). Catalysed by aldo-keto reductase family 1 member C3: 114590236, 114604979, 114604980, 114604981, 114605230, 114605592. Alternatively: Androsterone + NADPH + H+ <=> Androstan-3alpha,17beta-diol + NADP+ (R13219, EC 1.1.1.51). Catalysed by aldo-keto reductase family 1 member C3: 114590236, 114604979, 114604980, 114604981, 114605230, 114605592.
7. Androstan-3alpha,17beta-diol <=> Dihydrotestosterone. Androstan-3alpha,17beta-diol + NAD+ <=> Dihydrotestosterone + NADH + H+ (R04330, EC 1.1.1.239, 1.1.1.-). Catalysed by 17beta-estradiol 17-dehydrogenase / all-trans-retinol dehydrogenase (NAD+) / 3alpha(17beta)-hydroxysteroid dehydrogenase (NAD+): 114592701, 114592979, 114592981; 11-cis-retinol dehydrogenase / 3alpha-hydroxysteroid dehydrogenase: RDH5 (114587482); retinol dehydrogenase / 3alpha-hydroxysteroid dehydrogenase: DHRS9 (114606036).

Steroid hormone biosynthesis, cholesterol => pregnenolone => progesterone (module M00107, complete in this genome):
1. Cholesterol => 20alpha-Hydroxycholesterol. Cholesterol + Oxygen + 2 H+ + 2 Reduced adrenal ferredoxin <=> 20alpha-Hydroxycholesterol + H2O + 2 Oxidized adrenal ferredoxin (R01454, EC 1.14.15.6). Catalysed by cholesterol monooxygenase (side-chain-cleaving): CYP11A1 (114604069).
2. 20alpha-Hydroxycholesterol => 20alpha,22beta-Dihydroxycholesterol. 20alpha-Hydroxycholesterol + Oxygen + 2 Reduced adrenal ferredoxin + 2 H+ <=> 20alpha,22beta-Dihydroxycholesterol + H2O + 2 Oxidized adrenal ferredoxin (R04854, EC 1.14.15.6). Catalysed by cholesterol monooxygenase (side-chain-cleaving): CYP11A1.
3. From the substrate of step 1: Cholesterol => 22(R)-Hydroxycholesterol. Cholesterol + Oxygen + 2 Reduced adrenal ferredoxin + 2 H+ <=> 22(R)-Hydroxycholesterol + H2O + 2 Oxidized adrenal ferredoxin (R02723, EC 1.14.15.6). Catalysed by cholesterol monooxygenase (side-chain-cleaving): CYP11A1.
4. 22(R)-Hydroxycholesterol => 20alpha,22beta-Dihydroxycholesterol. 22(R)-Hydroxycholesterol + Oxygen + 2 Reduced adrenal ferredoxin + 2 H+ <=> 20alpha,22beta-Dihydroxycholesterol + H2O + 2 Oxidized adrenal ferredoxin (R04855, EC 1.14.15.6). Catalysed by cholesterol monooxygenase (side-chain-cleaving): CYP11A1.
5. 20alpha,22beta-Dihydroxycholesterol => Pregnenolone. 20alpha,22beta-Dihydroxycholesterol + Oxygen + 2 Reduced adrenal ferredoxin + 2 H+ <=> 4-Methylpentanal + Pregnenolone + 2 H2O + 2 Oxidized adrenal ferredoxin (R03933, EC 1.14.15.6). Catalysed by cholesterol monooxygenase (side-chain-cleaving): CYP11A1.
6. Pregnenolone <=> Progesterone. Pregnenolone + NAD+ <=> Progesterone + NADH + H+ (R02216, EC 1.1.1.145, 5.3.3.1). Catalysed by 3beta-hydroxy-Delta5-steroid dehydrogenase / steroid Delta-isomerase: HSD3B2.

C19-Steroid hormone biosynthesis, pregnenolone => testosterone => dihydrotestosterone (module M00976, complete in this genome):
1. Pregnenolone => 17alpha-Hydroxypregnenolone. Reaction R03783 (CYP17A1), as in step 1 of module M00977.
2. 17alpha-Hydroxypregnenolone => Dehydroepiandrosterone. 17alpha-Hydroxypregnenolone + [Reduced NADPH---hemoprotein reductase] + Oxygen <=> Dehydroepiandrosterone + Acetate + [Oxidized NADPH---hemoprotein reductase] + H2O (R08517, EC 1.14.14.32). Catalysed by steroid 17alpha-monooxygenase / 17alpha-hydroxyprogesterone deacetylase: CYP17A1.
3. Dehydroepiandrosterone => Androstenedione. Dehydroepiandrosterone + NAD+ <=> Androstenedione + NADH + H+ (R01837, EC 1.1.1.145, 5.3.3.1). Catalysed by 3beta-hydroxy-Delta5-steroid dehydrogenase / steroid Delta-isomerase: HSD3B2.
4. Androstenedione <=> Testosterone. Testosterone + NAD+ <=> Androstenedione + NADH + H+ (R01836, EC 1.1.1.239, 1.1.1.51). Catalysed by aldo-keto reductase family 1 member C3: 114590236, 114604979, 114604980, 114604981, 114605230, 114605592; 17beta-estradiol 17-dehydrogenase / 3alpha(17beta)-hydroxysteroid dehydrogenase (NAD+): HSD17B2 (114602206); 17beta-estradiol 17-dehydrogenase / all-trans-retinol dehydrogenase (NAD+) / 3alpha(17beta)-hydroxysteroid dehydrogenase (NAD+): 114592701, 114592979, 114592981; 17beta-estradiol 17-dehydrogenase / 3alpha(17beta)-hydroxysteroid dehydrogenase (NAD+) / 3-oxoacyl-[acyl-carrier protein] reductase alpha subunit: HSD17B8 (114592619). Alternatively: Testosterone + NADP+ <=> Androstenedione + NADPH + H+ (R01838, EC 1.1.1.51). Catalysed by aldo-keto reductase family 1 member C3: 114590236, 114604979, 114604980, 114604981, 114605230, 114605592.
5. Testosterone => Dihydrotestosterone. Dihydrotestosterone + NADP+ <=> Testosterone + NADPH + H+ (R02497, EC 1.3.1.22). Catalysed by 3-oxo-5-alpha-steroid 4-dehydrogenase 1: SRD5A1; 3-oxo-5-alpha-steroid 4-dehydrogenase 2: SRD5A2 (114594463); 3-oxo-5-alpha-steroid 4-dehydrogenase 3 / polyprenol reductase: SRD5A3 (114603835).

C21-Steroid hormone biosynthesis, progesterone => cortisol/cortisone (module M00109, complete in this genome):
1. Progesterone => 17alpha-Hydroxyprogesterone. Progesterone + [Reduced NADPH---hemoprotein reductase] + Oxygen <=> 17alpha-Hydroxyprogesterone + [Oxidized NADPH---hemoprotein reductase] + H2O (R02211, EC 1.14.14.19). Catalysed by steroid 17alpha-monooxygenase / 17alpha-hydroxyprogesterone deacetylase: CYP17A1.
2. 17alpha-Hydroxyprogesterone => 11-Deoxycortisol. 17alpha-Hydroxyprogesterone + [Reduced NADPH---hemoprotein reductase] + Oxygen <=> 11-Deoxycortisol + [Oxidized NADPH---hemoprotein reductase] + H2O (R03326, EC 1.14.14.16). Catalysed by steroid 21-monooxygenase: CYP21A2 (114592264).
3. 11-Deoxycortisol => Cortisol. 11-Deoxycortisol + 2 Reduced ferredoxin + Oxygen + 2 H+ <=> Cortisol + 2 Oxidized ferredoxin + H2O (R02843, EC 1.14.15.4). Catalysed by steroid 11beta-monooxygenase: 114600140.
4. Cortisol => Cortisone. Cortisol + NAD+ <=> Cortisone + NADH + H+ (R02834, EC 1.1.1.-). Catalysed by corticosteroid 11-beta-dehydrogenase isozyme 2: HSD11B2 (114601878). Alternatively: Cortisol + NADP+ <=> Cortisone + NADPH + H+ (R02836, EC 1.1.1.146). Catalysed by corticosteroid 11-beta-dehydrogenase isozyme 1: 114586681, 114587149, HSD11B1 (114599353).

C21-Steroid hormone biosynthesis, progesterone => corticosterone/aldosterone (module M00108, partly present):
1. Progesterone => 11-Deoxycorticosterone. Progesterone + [Reduced NADPH---hemoprotein reductase] + Oxygen <=> 11-Deoxycorticosterone + [Oxidized NADPH---hemoprotein reductase] + H2O (R02213, EC 1.14.14.16). Catalysed by steroid 21-monooxygenase: CYP21A2.
2. 11-Deoxycorticosterone => Corticosterone. 11-Deoxycorticosterone + 2 Reduced ferredoxin + Oxygen + 2 H+ <=> Corticosterone + 2 Oxidized ferredoxin + H2O (R03851, EC 1.14.15.4). Catalysed by steroid 11beta-monooxygenase: 114600140.
3. Corticosterone => 18-Hydroxycorticosterone. Reaction R03262. No gene is listed for this step.
4. 18-Hydroxycorticosterone => Aldosterone. Reaction R03263. No gene is listed for this step.

Further reactions:
- Pregnenolone => 21-Hydroxypregnenolone. Pregnenolone + [Reduced NADPH---hemoprotein reductase] + Oxygen <=> 21-Hydroxypregnenolone + [Oxidized NADPH---hemoprotein reductase] + H2O (R03784, EC 1.14.14.16). Catalysed by steroid 21-monooxygenase: CYP21A2.
- 21-Hydroxypregnenolone => 11-Deoxycorticosterone. 21-Hydroxypregnenolone + NAD+ <=> 11-Deoxycorticosterone + NADH + H+ (R04163, EC 1.1.1.145, 5.3.3.1). Catalysed by 3beta-hydroxy-Delta5-steroid dehydrogenase / steroid Delta-isomerase: HSD3B2.
- 11-Deoxycorticosterone => 5alpha-Dihydrodeoxycorticosterone. 11-Deoxycorticosterone + NADPH + H+ <=> 5alpha-Dihydrodeoxycorticosterone + NADP+ (R08954, EC 1.3.1.22). Catalysed by 3-oxo-5-alpha-steroid 4-dehydrogenase 1: SRD5A1; 3-oxo-5-alpha-steroid 4-dehydrogenase 2: SRD5A2; 3-oxo-5-alpha-steroid 4-dehydrogenase 3 / polyprenol reductase: SRD5A3.
- 5alpha-Dihydrodeoxycorticosterone => Allotetrahydrodeoxycorticosterone. 5alpha-Dihydrodeoxycorticosterone + NADPH + H+ <=> Allotetrahydrodeoxycorticosterone + NADP+ (R08955, EC 1.1.1.213). Catalysed by aldo-keto reductase family 1 member C3: 114590236, 114604979, 114604980, 114604981, 114605230, 114605592.
- Pregnenolone => 3beta-Hydroxypregn-5-en-20-one sulfate. Pregnenolone + Sulfate <=> 3beta-Hydroxypregn-5-en-20-one sulfate + H2O (R08942, EC 3.1.6.2). Catalysed by steryl-sulfatase: STS (114596310).
- Pregnenolone => 7alpha-Hydroxypregnenolone. Pregnenolone + NADPH + H+ + Oxygen <=> 7alpha-Hydroxypregnenolone + NADP+ + H2O (R08943, EC 1.14.14.29). Catalysed by 25/26-hydroxycholesterol 7alpha-hydroxylase: CYP7B1 (114600560).
- Pregnenolone => 3beta-Hydroxypregn-5-en-20-one sulfate. Pregnenolone + 3'-Phosphoadenylyl sulfate <=> 3beta-Hydroxypregn-5-en-20-one sulfate + Adenosine 3',5'-bisphosphate (R08978, EC 2.8.2.2). Catalysed by alcohol sulfotransferase: 114581565, SULT2A1 (114581817), 114582569, 114602409, 114603007, 114603545, 114603546, 114603548, 114603550.
- 17alpha-Hydroxypregnenolone => 17alpha,21-Dihydroxypregnenolone. 17alpha-Hydroxypregnenolone + [Reduced NADPH---hemoprotein reductase] + Oxygen <=> 17alpha,21-Dihydroxypregnenolone + [Oxidized NADPH---hemoprotein reductase] + H2O (R04675, EC 1.14.14.16). Catalysed by steroid 21-monooxygenase: CYP21A2.
- 17alpha,21-Dihydroxypregnenolone => 11-Deoxycortisol. 11-Deoxycortisol + H+ + NADH <=> 17alpha,21-Dihydroxypregnenolone + NAD+ (R04849, EC 1.1.1.145, 5.3.3.1). Catalysed by 3beta-hydroxy-Delta5-steroid dehydrogenase / steroid Delta-isomerase: HSD3B2.
- 17alpha,21-Dihydroxypregnenolone => 11beta,17alpha,21-Trihydroxypregnenolone. 17alpha,21-Dihydroxypregnenolone + 2 Reduced ferredoxin + Oxygen + 2 H+ <=> 11beta,17alpha,21-Trihydroxypregnenolone + 2 Oxidized ferredoxin + H2O (R04850, EC 1.14.15.4). Catalysed by steroid 11beta-monooxygenase: 114600140.
- 11beta,17alpha,21-Trihydroxypregnenolone => Cortisol. Cortisol + H+ + NADH <=> 11beta,17alpha,21-Trihydroxypregnenolone + NAD+ (R02840, EC 1.1.1.145, 5.3.3.1). Catalysed by 3beta-hydroxy-Delta5-steroid dehydrogenase / steroid Delta-isomerase: HSD3B2.
- Cortisol => Dihydrocortisol. Dihydrocortisol + NADP+ <=> Cortisol + NADPH + H+ (R02841, EC 1.3.1.3). Catalysed by 3-oxo-5-beta-steroid 4-dehydrogenase: AKR1D1 (114605306).
- 11beta-Hydroxyandrost-4-ene-3,17-dione => Adrenosterone. 11beta-Hydroxyandrost-4-ene-3,17-dione + NADP+ <=> Adrenosterone + NADPH + H+ (R04758, EC 1.1.1.146). Catalysed by corticosteroid 11-beta-dehydrogenase isozyme 1: 114586681, 114587149, HSD11B1.
- 11beta-Hydroxyandrost-4-ene-3,17-dione => 11beta,17beta-Dihydroxy-4-androsten-3-one. 11beta,17beta-Dihydroxy-4-androsten-3-one + NAD+ <=> 11beta-Hydroxyandrost-4-ene-3,17-dione + NADH + H+ (R08945, EC 1.1.1.62). Catalysed by 17beta-estradiol 17-dehydrogenase / very-long-chain 3-oxoacyl-CoA reductase: HSD17B12 (114596283); 17beta-estradiol 17-dehydrogenase / 3alpha(17beta)-hydroxysteroid dehydrogenase (NAD+): HSD17B2; 17beta-estradiol 17-dehydrogenase / all-trans-retinol dehydrogenase (NAD+) / 3alpha(17beta)-hydroxysteroid dehydrogenase (NAD+): 114592701, 114592979, 114592981; 17beta-estradiol 17-dehydrogenase / 3alpha(17beta)-hydroxysteroid dehydrogenase (NAD+) / 3-oxoacyl-[acyl-carrier protein] reductase alpha subunit: HSD17B8; 17beta-estradiol 17-dehydrogenase / 3beta-hydroxysteroid 3-dehydrogenase: HSD17B7 (114598525).
- 11beta-Hydroxyandrost-4-ene-3,17-dione => 11beta,17beta-Dihydroxy-4-androsten-3-one. 11beta,17beta-Dihydroxy-4-androsten-3-one + NADP+ <=> 11beta-Hydroxyandrost-4-ene-3,17-dione + NADPH + H+ (R08980, EC 1.1.1.62). Catalysed by 17beta-estradiol 17-dehydrogenase / very-long-chain 3-oxoacyl-CoA reductase: HSD17B12; 17beta-estradiol 17-dehydrogenase / 3alpha(17beta)-hydroxysteroid dehydrogenase (NAD+): HSD17B2; 17beta-estradiol 17-dehydrogenase / all-trans-retinol dehydrogenase (NAD+) / 3alpha(17beta)-hydroxysteroid dehydrogenase (NAD+): 114592701, 114592979, 114592981; 17beta-estradiol 17-dehydrogenase / 3alpha(17beta)-hydroxysteroid dehydrogenase (NAD+) / 3-oxoacyl-[acyl-carrier protein] reductase alpha subunit: HSD17B8; 17beta-estradiol 17-dehydrogenase / 3beta-hydroxysteroid 3-dehydrogenase: HSD17B7.
- 17alpha-Hydroxyprogesterone => 21-Deoxycortisol. 17alpha-Hydroxyprogesterone + 2 Reduced ferredoxin + Oxygen + 2 H+ <=> 21-Deoxycortisol + 2 Oxidized ferredoxin + H2O (R03329, EC 1.14.15.4). Catalysed by steroid 11beta-monooxygenase: 114600140.
- 21-Deoxycortisol => Cortisol. 21-Deoxycortisol + [Reduced NADPH---hemoprotein reductase] + Oxygen <=> Cortisol + [Oxidized NADPH---hemoprotein reductase] + H2O (R02838, EC 1.14.14.16). Catalysed by steroid 21-monooxygenase: CYP21A2.
- 21-Deoxycortisol => 11beta-Hydroxyandrost-4-ene-3,17-dione. 21-Deoxycortisol + [Reduced NADPH---hemoprotein reductase] + Oxygen <=> 11beta-Hydroxyandrost-4-ene-3,17-dione + Acetate + [Oxidized NADPH---hemoprotein reductase] + H2O (R13460, EC 1.14.14.32). Catalysed by steroid 17alpha-monooxygenase / 17alpha-hydroxyprogesterone deacetylase: CYP17A1.
- 17alpha-Hydroxyprogesterone => Androstenedione. 17alpha-Hydroxyprogesterone + [Reduced NADPH---hemoprotein reductase] + Oxygen <=> Androstenedione + Acetate + [Oxidized NADPH---hemoprotein reductase] + H2O (R08518, EC 1.14.14.32). Catalysed by steroid 17alpha-monooxygenase / 17alpha-hydroxyprogesterone deacetylase: CYP17A1.
- Androstenedione => 5beta-Androstane-3,17-dione. 5beta-Androstane-3,17-dione + NADP+ <=> H+ + NADPH + Androstenedione (R01835, EC 1.3.1.3). Catalysed by 3-oxo-5-beta-steroid 4-dehydrogenase: AKR1D1.
- Etiocholanolone => Etiocholan-3alpha-ol-17-one 3-glucuronide. Etiocholanolone + UDP-glucuronate <=> Etiocholan-3alpha-ol-17-one 3-glucuronide + UDP (R04352, EC 2.4.1.17). Catalysed by glucuronosyltransferase: 114581880, 114582002, 114582625, 114582812, 114583241, 114583680, 114583729.
- Androstenedione => 11beta-Hydroxyandrost-4-ene-3,17-dione. 2 Reduced adrenal ferredoxin + Androstenedione + Oxygen + 2 H+ <=> 11beta-Hydroxyandrost-4-ene-3,17-dione + 2 Oxidized adrenal ferredoxin + H2O (R02725, EC 1.14.15.4). Catalysed by steroid 11beta-monooxygenase: 114600140.
- Androstenedione => 5alpha-Androstane-3,17-dione. 5alpha-Androstane-3,17-dione + NADP+ <=> Androstenedione + NADPH + H+ (R10242, EC 1.3.1.22). Catalysed by 3-oxo-5-alpha-steroid 4-dehydrogenase 1: SRD5A1; 3-oxo-5-alpha-steroid 4-dehydrogenase 2: SRD5A2; 3-oxo-5-alpha-steroid 4-dehydrogenase 3 / polyprenol reductase: SRD5A3.
- 5alpha-Androstane-3,17-dione => Androsterone. Androsterone + NAD+ <=> 5alpha-Androstane-3,17-dione + NADH + H+ (R02476, EC 1.1.1.239, 1.1.1.-). Catalysed by 17beta-estradiol 17-dehydrogenase / all-trans-retinol dehydrogenase (NAD+) / 3alpha(17beta)-hydroxysteroid dehydrogenase (NAD+): 114592701, 114592979, 114592981; 11-cis-retinol dehydrogenase / 3alpha-hydroxysteroid dehydrogenase: RDH5; retinol dehydrogenase / 3alpha-hydroxysteroid dehydrogenase: DHRS9.
- Androsterone => Androsterone glucuronide. Androsterone + UDP-glucuronate <=> Androsterone glucuronide + UDP (R02478, EC 2.4.1.17). Catalysed by glucuronosyltransferase: 114581880, 114582002, 114582625, 114582812, 114583241, 114583680, 114583729.
- 5alpha-Androstane-3,17-dione => Dihydrotestosterone. 5alpha-Androstane-3,17-dione + NADPH + H+ <=> Dihydrotestosterone + NADP+ (R13220, EC 1.1.1.51). Catalysed by aldo-keto reductase family 1 member C3: 114590236, 114604979, 114604980, 114604981, 114605230, 114605592.
- 5alpha-Androstane-3,17-dione => Dihydrotestosterone. 5alpha-Androstane-3,17-dione + NADH + H+ <=> Dihydrotestosterone + NAD+ (R13221, EC 1.1.1.51). Catalysed by aldo-keto reductase family 1 member C3: 114590236, 114604979, 114604980, 114604981, 114605230, 114605592.
- Cholesterol => Cholesterol sulfate. Cholesterol + Sulfate <=> Cholesterol sulfate + H2O (R08941, EC 3.1.6.2). Catalysed by steryl-sulfatase: STS.
- Cholesterol => Cholesterol sulfate. Cholesterol + 3'-Phosphoadenylyl sulfate <=> Cholesterol sulfate + Adenosine 3',5'-bisphosphate (R08977, EC 2.8.2.2). Catalysed by alcohol sulfotransferase: 114581565, SULT2A1, 114582569, 114602409, 114603007, 114603545, 114603546, 114603548, 114603550.
- 20alpha-Hydroxycholesterol => 17alpha,20alpha-Dihydroxycholesterol. 20alpha-Hydroxycholesterol + [Reduced NADPH---hemoprotein reductase] + Oxygen <=> 17alpha,20alpha-Dihydroxycholesterol + [Oxidized NADPH---hemoprotein reductase] + H2O (R04853, EC 1.14.14.19). Catalysed by steroid 17alpha-monooxygenase / 17alpha-hydroxyprogesterone deacetylase: CYP17A1.
- 17alpha,20alpha-Dihydroxycholesterol => 4-Methylpentanal + 17alpha-Hydroxypregnenolone. 17alpha,20alpha-Dihydroxycholesterol + 2 Oxygen + 4 H+ + 4 Reduced adrenal ferredoxin <=> 17alpha-Hydroxypregnenolone + 4-Methylpentanal + 3 H2O + 4 Oxidized adrenal ferredoxin (R04676, EC 1.14.15.6). Catalysed by cholesterol monooxygenase (side-chain-cleaving): CYP11A1.
- Progesterone => 5alpha-Pregnane-3,20-dione. 5alpha-Pregnane-3,20-dione + NADP+ <=> Progesterone + NADPH + H+ (R02208, EC 1.3.1.22). Catalysed by 3-oxo-5-alpha-steroid 4-dehydrogenase 1: SRD5A1; 3-oxo-5-alpha-steroid 4-dehydrogenase 2: SRD5A2; 3-oxo-5-alpha-steroid 4-dehydrogenase 3 / polyprenol reductase: SRD5A3.
- 5alpha-Pregnane-3,20-dione => Allopregnanolone. 5alpha-Pregnane-3,20-dione + NADPH + H+ <=> Allopregnanolone + NADP+ (R08957, EC 1.1.1.213). Catalysed by aldo-keto reductase family 1 member C3: 114590236, 114604979, 114604980, 114604981, 114605230, 114605592.
- Allopregnanolone => 5alpha-Pregnane-3alpha,17alpha-diol-20-one. Allopregnanolone + [Reduced NADPH---hemoprotein reductase] + Oxygen <=> 5alpha-Pregnane-3alpha,17alpha-diol-20-one + [Oxidized NADPH---hemoprotein reductase] + H2O (R13213, EC 1.14.14.19). Catalysed by steroid 17alpha-monooxygenase / 17alpha-hydroxyprogesterone deacetylase: CYP17A1.
- 5alpha-Pregnan-20alpha-ol-3-one => 5alpha-Pregnane-3alpha,20alpha-diol. 5alpha-Pregnan-20alpha-ol-3-one + NADPH + H+ <=> 5alpha-Pregnane-3alpha,20alpha-diol + NADP+ (R08960, EC 1.1.1.213). Catalysed by aldo-keto reductase family 1 member C3: 114590236, 114604979, 114604980, 114604981, 114605230, 114605592.
- 5alpha-Pregnane-3,20-dione => 5alpha-Pregnan-17alpha-ol-3,20-dione. 5alpha-Pregnane-3,20-dione + [Reduced NADPH---hemoprotein reductase] + Oxygen <=> 5alpha-Pregnan-17alpha-ol-3,20-dione + [Oxidized NADPH---hemoprotein reductase] + H2O (R13212, EC 1.14.14.19). Catalysed by steroid 17alpha-monooxygenase / 17alpha-hydroxyprogesterone deacetylase: CYP17A1.
- Progesterone <=> 5beta-Pregnane-3,20-dione. 5beta-Pregnane-3,20-dione + Acceptor <=> Progesterone + Reduced acceptor (R02215, EC 1.3.99.6). Catalysed by 3-oxo-5-beta-steroid 4-dehydrogenase: AKR1D1.
- Progesterone => 11beta-Hydroxyprogesterone. Progesterone + 2 Reduced ferredoxin + Oxygen + 2 H+ <=> 11beta-Hydroxyprogesterone + 2 Oxidized ferredoxin + H2O (R02218, EC 1.14.15.4). Catalysed by steroid 11beta-monooxygenase: 114600140.
- 11beta-Hydroxyprogesterone => Corticosterone. 11beta-Hydroxyprogesterone + [Reduced NADPH---hemoprotein reductase] + Oxygen <=> Corticosterone + [Oxidized NADPH---hemoprotein reductase] + H2O (R03849, EC 1.14.14.16). Catalysed by steroid 21-monooxygenase: CYP21A2.
- Corticosterone => 11-Dehydrocorticosterone. Corticosterone + NAD+ <=> 11-Dehydrocorticosterone + NADH + H+ (R03847, EC 1.1.1.-). Catalysed by corticosteroid 11-beta-dehydrogenase isozyme 2: HSD11B2.
- Corticosterone => 11-Dehydrocorticosterone. Corticosterone + NADP+ <=> 11-Dehydrocorticosterone + NADPH + H+ (R03848, EC 1.1.1.146). Catalysed by corticosteroid 11-beta-dehydrogenase isozyme 1: 114586681, 114587149, HSD11B1.
- 11beta-Hydroxyprogesterone => 21-Deoxycortisol. 21-Deoxycortisol + [Oxidized NADPH---hemoprotein reductase] + H2O <=> 11beta-Hydroxyprogesterone + [Reduced NADPH---hemoprotein reductase] + Oxygen (R04852, EC 1.14.14.19). Catalysed by steroid 17alpha-monooxygenase / 17alpha-hydroxyprogesterone deacetylase: CYP17A1.
- Progesterone => 5beta-Pregnane-3,20-dione. Progesterone + NADPH + H+ <=> 5beta-Pregnane-3,20-dione + NADP+ (R02219, EC 1.3.1.3). Catalysed by 3-oxo-5-beta-steroid 4-dehydrogenase: AKR1D1.
- Dehydroepiandrosterone => Dehydroepiandrosterone sulfate. 3'-Phosphoadenylyl sulfate + Dehydroepiandrosterone <=> Adenosine 3',5'-bisphosphate + Dehydroepiandrosterone sulfate (R03405, EC 2.8.2.2). Catalysed by alcohol sulfotransferase: 114581565, SULT2A1, 114582569, 114602409, 114603007, 114603545, 114603546, 114603548, 114603550.
- Dehydroepiandrosterone sulfate => Dehydroepiandrosterone. Dehydroepiandrosterone sulfate + H2O <=> Dehydroepiandrosterone + Sulfate (R03404, EC 3.1.6.2). Catalysed by steryl-sulfatase: STS.
- Dehydroepiandrosterone => Androstenediol. Androstenediol + NAD+ <=> Dehydroepiandrosterone + NADH + H+ (R03406, EC 1.1.1.51). Catalysed by aldo-keto reductase family 1 member C3: 114590236, 114604979, 114604980, 114604981, 114605230, 114605592.
- Androstenediol => Testosterone. Testosterone + H+ + NADH <=> Androstenediol + NAD+ (R02499, EC 1.1.1.145, 5.3.3.1). Catalysed by 3beta-hydroxy-Delta5-steroid dehydrogenase / steroid Delta-isomerase: HSD3B2.
- Testosterone => 5beta-Dihydrotestosterone. 5beta-Dihydrotestosterone + NADP+ <=> Testosterone + NADPH + H+ (R02498, EC 1.3.1.3). Catalysed by 3-oxo-5-beta-steroid 4-dehydrogenase: AKR1D1.
- Estradiol-17beta <=> Estrone. Estradiol-17beta + NAD+ <=> Estrone + NADH + H+ (R02352, EC 1.1.1.51, 1.1.1.62). Catalysed by aldo-keto reductase family 1 member C3: 114590236, 114604979, 114604980, 114604981, 114605230, 114605592; 17beta-estradiol 17-dehydrogenase / very-long-chain 3-oxoacyl-CoA reductase: HSD17B12; 17beta-estradiol 17-dehydrogenase / 3alpha(17beta)-hydroxysteroid dehydrogenase (NAD+): HSD17B2; 17beta-estradiol 17-dehydrogenase / all-trans-retinol dehydrogenase (NAD+) / 3alpha(17beta)-hydroxysteroid dehydrogenase (NAD+): 114592701, 114592979, 114592981; 17beta-estradiol 17-dehydrogenase / 3alpha(17beta)-hydroxysteroid dehydrogenase (NAD+) / 3-oxoacyl-[acyl-carrier protein] reductase alpha subunit: HSD17B8; 17beta-estradiol 17-dehydrogenase / 3beta-hydroxysteroid 3-dehydrogenase: HSD17B7.
- 2-Hydroxyestrone => 2-Methoxyestrone. 2-Hydroxyestrone + S-Adenosyl-L-methionine <=> 2-Methoxyestrone + S-Adenosyl-L-homocysteine (R04762, EC 2.1.1.6). Catalysed by catechol O-methyltransferase: COMT (114586245), 114595274.
- 2-Methoxyestrone => 2-Methoxyestrone 3-glucuronide. 2-Methoxyestrone + UDP-glucuronate <=> 2-Methoxyestrone 3-glucuronide + UDP (R04353, EC 2.4.1.17). Catalysed by glucuronosyltransferase: 114581880, 114582002, 114582625, 114582812, 114583241, 114583680, 114583729.
- Estrone => 16alpha-Hydroxyestrone. Estrone + H+ + Oxygen + NADPH <=> 16alpha-Hydroxyestrone + NADP+ + H2O (R02356, EC 1.14.14.1). Catalysed by cytochrome P450 family 3 subfamily A: 114584054, 114584055, 114584056, 114584534.
- Estrone => Estrone glucuronide. Estrone + UDP-glucuronate <=> Estrone glucuronide + UDP (R02358, EC 2.4.1.17). Catalysed by glucuronosyltransferase: 114581880, 114582002, 114582625, 114582812, 114583241, 114583680, 114583729.
- Estradiol-17beta <=> Estrone. Estradiol-17beta + NADP+ <=> Estrone + NADPH + H+ (R02353, EC 1.1.1.51, 1.1.1.62). Catalysed by aldo-keto reductase family 1 member C3: 114590236, 114604979, 114604980, 114604981, 114605230, 114605592; 17beta-estradiol 17-dehydrogenase / very-long-chain 3-oxoacyl-CoA reductase: HSD17B12; 17beta-estradiol 17-dehydrogenase / 3alpha(17beta)-hydroxysteroid dehydrogenase (NAD+): HSD17B2; 17beta-estradiol 17-dehydrogenase / all-trans-retinol dehydrogenase (NAD+) / 3alpha(17beta)-hydroxysteroid dehydrogenase (NAD+): 114592701, 114592979, 114592981; 17beta-estradiol 17-dehydrogenase / 3alpha(17beta)-hydroxysteroid dehydrogenase (NAD+) / 3-oxoacyl-[acyl-carrier protein] reductase alpha subunit: HSD17B8; 17beta-estradiol 17-dehydrogenase / 3beta-hydroxysteroid 3-dehydrogenase: HSD17B7.
- Estradiol-17beta => 2-Hydroxyestradiol. Estradiol-17beta + H+ + Oxygen + NADH <=> 2-Hydroxyestradiol + NAD+ + H2O (R03088, EC 1.14.14.1). Catalysed by cytochrome P450 family 1 subfamily B1: CYP1B1 (114594484).
- 2-Hydroxyestradiol => 2-Methoxy-17beta-estradiol. 2-Hydroxyestradiol + S-Adenosyl-L-methionine <=> 2-Methoxy-17beta-estradiol + S-Adenosyl-L-homocysteine (R04764, EC 2.1.1.6). Catalysed by catechol O-methyltransferase: COMT, 114595274.
- 2-Methoxy-17beta-estradiol => 2-Methoxy-estradiol-17beta 3-glucuronide. 2-Methoxy-17beta-estradiol + UDP-glucuronate <=> 2-Methoxy-estradiol-17beta 3-glucuronide + UDP (R04354, EC 2.4.1.17). Catalysed by glucuronosyltransferase: 114581880, 114582002, 114582625, 114582812, 114583241, 114583680, 114583729.
- Estriol <=> 16alpha-Hydroxyestrone. Estriol + NAD+ <=> 16alpha-Hydroxyestrone + NADH + H+ (R04681, EC 1.1.1.62). Catalysed by 17beta-estradiol 17-dehydrogenase / very-long-chain 3-oxoacyl-CoA reductase: HSD17B12; 17beta-estradiol 17-dehydrogenase / 3alpha(17beta)-hydroxysteroid dehydrogenase (NAD+): HSD17B2; 17beta-estradiol 17-dehydrogenase / all-trans-retinol dehydrogenase (NAD+) / 3alpha(17beta)-hydroxysteroid dehydrogenase (NAD+): 114592701, 114592979, 114592981; 17beta-estradiol 17-dehydrogenase / 3alpha(17beta)-hydroxysteroid dehydrogenase (NAD+) / 3-oxoacyl-[acyl-carrier protein] reductase alpha subunit: HSD17B8; 17beta-estradiol 17-dehydrogenase / 3beta-hydroxysteroid 3-dehydrogenase: HSD17B7.
- Estriol <=> 16alpha-Hydroxyestrone. Estriol + NADP+ <=> 16alpha-Hydroxyestrone + NADPH + H+ (R04682, EC 1.1.1.62). Catalysed by 17beta-estradiol 17-dehydrogenase / very-long-chain 3-oxoacyl-CoA reductase: HSD17B12; 17beta-estradiol 17-dehydrogenase / 3alpha(17beta)-hydroxysteroid dehydrogenase (NAD+): HSD17B2; 17beta-estradiol 17-dehydrogenase / all-trans-retinol dehydrogenase (NAD+) / 3alpha(17beta)-hydroxysteroid dehydrogenase (NAD+): 114592701, 114592979, 114592981; 17beta-estradiol 17-dehydrogenase / 3alpha(17beta)-hydroxysteroid dehydrogenase (NAD+) / 3-oxoacyl-[acyl-carrier protein] reductase alpha subunit: HSD17B8; 17beta-estradiol 17-dehydrogenase / 3beta-hydroxysteroid 3-dehydrogenase: HSD17B7.
- Estriol => 16-Glucuronide-estriol. UDP-glucuronate + Estriol <=> UDP + 16-Glucuronide-estriol (R04683, EC 2.4.1.17). Catalysed by glucuronosyltransferase: 114581880, 114582002, 114582625, 114582812, 114583241, 114583680, 114583729.
- Estradiol-17beta => 2-Hydroxyestradiol. Estradiol-17beta + H+ + Oxygen + NADPH <=> 2-Hydroxyestradiol + NADP+ + H2O (R03090, EC 1.14.14.1). Catalysed by cytochrome P450 family 1 subfamily B1: CYP1B1.
- Estradiol-17beta => Estradiol-17beta 3-glucuronide. Estradiol-17beta + UDP-glucuronate <=> Estradiol-17beta 3-glucuronide + UDP (R03091, EC 2.4.1.17). Catalysed by glucuronosyltransferase: 114581880, 114582002, 114582625, 114582812, 114583241, 114583680, 114583729.
- Testosterone => Testosterone glucuronide. Testosterone + UDP-glucuronate <=> Testosterone glucuronide + UDP (R02502, EC 2.4.1.17). Catalysed by glucuronosyltransferase: 114581880, 114582002, 114582625, 114582812, 114583241, 114583680, 114583729.
- Dehydroepiandrosterone => Androstenediol. Androstenediol + NADP+ <=> Dehydroepiandrosterone + NADPH + H+ (R03407, EC 1.1.1.51). Catalysed by aldo-keto reductase family 1 member C3: 114590236, 114604979, 114604980, 114604981, 114605230, 114605592.
- Dehydroepiandrosterone <=> 16alpha-Hydroxydehydroepiandrosterone. Dehydroepiandrosterone + H+ + Oxygen + NADPH <=> 16alpha-Hydroxydehydroepiandrosterone + NADP+ + H2O (R03408, EC 1.14.14.1). Catalysed by cytochrome P450 family 2 subfamily C: 114590635, 114590640, 114590645, 114590724, 114590725, 114590727, 114590728; cytochrome P450 family 2 subfamily D: CYP2D6 (114605492), 114605761; cytochrome P450 family 3 subfamily A: 114584054, 114584055, 114584056, 114584534.
- 16alpha-Hydroxydehydroepiandrosterone => 16alpha-Hydroxyandrost-4-ene-3,17-dione. 16alpha-Hydroxyandrost-4-ene-3,17-dione + H+ + NADH <=> 16alpha-Hydroxydehydroepiandrosterone + NAD+ (R04678, EC 1.1.1.145, 5.3.3.1). Catalysed by 3beta-hydroxy-Delta5-steroid dehydrogenase / steroid Delta-isomerase: HSD3B2.
- Dehydroepiandrosterone => 7alpha-Hydroxydehydroepiandrosterone. Dehydroepiandrosterone + Oxygen + [Reduced NADPH---hemoprotein reductase] <=> 7alpha-Hydroxydehydroepiandrosterone + [Oxidized NADPH---hemoprotein reductase] + H2O (R08961, EC 1.14.14.23). Catalysed by cholesterol 7alpha-monooxygenase: CYP7A1 (114600583).
- Aldosterone => 11beta,21-Dihydroxy-3,20-oxo-5beta-pregnan-18-al. 11beta,21-Dihydroxy-3,20-oxo-5beta-pregnan-18-al + NADP+ <=> Aldosterone + NADPH + H+ (R03713, EC 1.3.1.3). Catalysed by 3-oxo-5-beta-steroid 4-dehydrogenase: AKR1D1.
- Cortisone => 17alpha,21-Dihydroxy-5beta-pregnane-3,11,20-trione. 17alpha,21-Dihydroxy-5beta-pregnane-3,11,20-trione + NADP+ <=> Cortisone + NADPH + H+ (R02893, EC 1.3.1.3). Catalysed by 3-oxo-5-beta-steroid 4-dehydrogenase: AKR1D1.
- Tetrahydrocorticosterone => 3alpha,21-Dihydroxy-5beta-pregnane-11,20-dione. Tetrahydrocorticosterone + NADP+ <=> 3alpha,21-Dihydroxy-5beta-pregnane-11,20-dione + NADPH + H+ (R04840, EC 1.1.1.146). Catalysed by corticosteroid 11-beta-dehydrogenase isozyme 1: 114586681, 114587149, HSD11B1.

Other genes on the map:
- DHRS11 (114585448): dehydrogenase\/reductase SDR family member 11 isoform X1 [K22970; EC 1.1.1.62, 1.1.1.270]

Modules complete in this genome:
- Steroid hormone biosynthesis, cholesterol => pregnenolone => progesterone (M00107)
- C21-Steroid hormone biosynthesis, progesterone => cortisol/cortisone (M00109)
- C19-Steroid hormone biosynthesis (androgen backdoor pathway), pregnenolone => androsterone => dihydrotestosterone (M00977)
- C19-Steroid hormone biosynthesis, pregnenolone => testosterone => dihydrotestosterone (M00976)
